Path2Models BMID000000142552: Lipoic acid metabolism
Organism: Verticillium albo-atrum (strain VaMs.102 / ATCC MYA-4576 / FGSC 10136)
6 reactions and 3 genes.
The model assigns no subsystems; reactions are grouped by the KEGG pathway of their KEGG reaction, so a group may be only a fragment of its pathway. Arrows are two-way because the pipeline did not curate directions.

1. R07771, EC 2.7.7.63
   AMP + a [lipoyl-carrier protein] N6-lipoyl-L-lysine ⇌ lipoyl-AMP(1-) + apoprotein  (intracellular)
   Genes: VDBG_05760

2. ATP:lipoate adenylyltransferase, EC 2.7.7.63
   H(+) + lipoate + ATP ⇌ diphosphate(3-) + lipoyl-AMP(1-)  (intracellular)
   Genes: VDBG_05760

3. lipoyl-[acp]:protein N6-lipoyltransferase, EC 2.3.1.181
   holo-[acyl-carrier protein] + a [lipoyl-carrier protein] N6-lipoyl-L-lysine ⇌ Lipoyl-[acp] + apoprotein  (intracellular)
   Genes: VDBG_02312

4. octanoyl-[acp]:sulfur sulfurtransferase, EC 2.8.1.8
   2 5'-deoxyadenosine + 2 L-methionine zwitterion + Lipoyl-[acp] ⇌ 2 S-adenosyl-L-methionine + 2 a sulfur acceptor + octanoyl-[acyl-carrier protein]  (intracellular)
   Genes: VDBG_02344

5. protein N6-(octanoyl)lysine:sulfur sulfurtransferase, EC 2.8.1.8
   2 5'-deoxyadenosine + 2 L-methionine zwitterion + a [lipoyl-carrier protein] N6-lipoyl-L-lysine ⇌ 2 S-adenosyl-L-methionine + Protein N6-(octanoyl)lysine + 2 a sulfur acceptor  (intracellular)
   Genes: VDBG_02344

6. octanoyl-[acp]:protein N6-octanoyltransferase, EC 2.3.1.181
   apoprotein + octanoyl-[acyl-carrier protein] ⇌ Protein N6-(octanoyl)lysine + holo-[acyl-carrier protein]  (intracellular)
   Genes: VDBG_02312